# Pyruvate metabolism - Liolophura japonica (common chiton)
KEGG pathway ljp00620
Organism: Liolophura japonica (common chiton) (Eukaryotes > Animals > other Protostomes > Mollusks)
Projected from a reference pathway through KEGG orthologs, so not all of it need apply to this organism.
Only part of this genome's gene assignments is listed here.
Class: Metabolism > Carbohydrate metabolism

## Pyruvate oxidation, pyruvate => acetyl-CoA (module M00307, complete in this genome)
(1) Pyruvate + Thiamin diphosphate => 2-(alpha-Hydroxyethyl)thiamine diphosphate. Pyruvate + Thiamin diphosphate <=> 2-(alpha-Hydroxyethyl)thiamine diphosphate + CO2 (R00014, EC 1.2.4.1). Catalysed by pyruvate dehydrogenase E1 component subunit alpha: 135472688; pyruvate dehydrogenase E1 component subunit beta: 135469578.
(2) 2-(alpha-Hydroxyethyl)thiamine diphosphate + Enzyme N6-(lipoyl)lysine <=> [Dihydrolipoyllysine-residue acetyltransferase] S-acetyldihydrolipoyllysine + Thiamin diphosphate (R03270, EC 1.2.4.1). Catalysed by pyruvate dehydrogenase E1 component subunit alpha: 135472688; pyruvate dehydrogenase E1 component subunit beta: 135469578.
(3) [Dihydrolipoyllysine-residue acetyltransferase] S-acetyldihydrolipoyllysine <=> Acetyl-CoA + Enzyme N6-(dihydrolipoyl)lysine. Acetyl-CoA + Enzyme N6-(dihydrolipoyl)lysine <=> CoA + [Dihydrolipoyllysine-residue acetyltransferase] S-acetyldihydrolipoyllysine (R02569, EC 2.3.1.12). Catalysed by pyruvate dehydrogenase E2 component (dihydrolipoyllysine-residue acetyltransferase): 135463619.
* Alternative to steps 1-3: Pyruvate => Acetyl-CoA. Pyruvate + CoA + NAD+ <=> Acetyl-CoA + CO2 + NADH + H+ (R00209, EC 1.2.1.104). Catalysed by pyruvate dehydrogenase E1 component subunit alpha: 135472688; pyruvate dehydrogenase E1 component subunit beta: 135469578; dihydrolipoyl dehydrogenase: 135471795; pyruvate dehydrogenase E2 component (dihydrolipoyllysine-residue acetyltransferase): 135463619.
(4) Enzyme N6-(dihydrolipoyl)lysine <=> Enzyme N6-(lipoyl)lysine. Enzyme N6-(dihydrolipoyl)lysine + NAD+ <=> Enzyme N6-(lipoyl)lysine + NADH + H+ (R07618, EC 1.8.1.4). Catalysed by dihydrolipoyl dehydrogenase: 135471795.

## Further reactions
* Oxaloacetate <=> (S)-Malate. (S)-Malate + NAD+ <=> Oxaloacetate + NADH + H+ (R00342, EC 1.1.1.37). Catalysed by malate dehydrogenase: 135475336; malate dehydrogenase: 135476159.
* Phosphoenolpyruvate => Pyruvate. ATP + Pyruvate <=> ADP + Phosphoenolpyruvate (R00200, EC 2.7.1.40). Catalysed by pyruvate kinase: 135463210; pyruvate kinase isozymes R/L: 135462633.
* Acetyl phosphate => Acetate. Acetyl phosphate + H2O <=> Acetate + Orthophosphate (R00317, EC 3.6.1.7). Catalysed by acylphosphatase: 135480634.
* Acetate <=> Acetyl adenylate. ATP + Acetate <=> Diphosphate + Acetyl adenylate (R00316, EC 6.2.1.1). Catalysed by acetyl-CoA synthetase: 135481333.
* Acetyl adenylate <=> Acetyl-CoA. Acetyl adenylate + CoA <=> AMP + Acetyl-CoA (R00236, EC 6.2.1.1). Catalysed by acetyl-CoA synthetase: 135481333.
* Acetyl-CoA => Acetoacetyl-CoA. 2 Acetyl-CoA <=> CoA + Acetoacetyl-CoA (R00238, EC 2.3.1.9). Catalysed by acetyl-CoA C-acetyltransferase: 135468708, 135482399.
* Pyruvate => Oxaloacetate. ATP + Pyruvate + HCO3- <=> ADP + Orthophosphate + Oxaloacetate (R00344, EC 6.4.1.1). Catalysed by pyruvate carboxylase: 135469360.
* Acetyl-CoA => Malonyl-CoA. ATP + Acetyl-CoA + HCO3- <=> ADP + Orthophosphate + Malonyl-CoA (R00742, EC 6.4.1.2). Catalysed by acetyl-CoA carboxylase / biotin carboxylase 1: 135482217.
* (R)-Lactate => Pyruvate. (R)-Lactate + 2 Ferricytochrome c <=> Pyruvate + 2 Ferrocytochrome c + 2 H+ (R00197, EC 1.1.2.4). Catalysed by D-lactate dehydrogenase (cytochrome): 135474725.
* Phosphoenolpyruvate => Pyruvate. Nucleoside triphosphate + Pyruvate <=> NDP + Phosphoenolpyruvate (R02320, EC 2.7.1.40). Catalysed by pyruvate kinase: 135463210; pyruvate kinase isozymes R/L: 135462633.
* (S)-Malate <=> Fumarate. (S)-Malate <=> Fumarate + H2O (R01082, EC 4.2.1.2). Catalysed by fumarate hydratase, class I: 135475173; fumarate hydratase, class II: 135466714.
* Ethanol <=> Acetaldehyde. Ethanol + NADP+ <=> Acetaldehyde + NADPH + H+ (R00746, EC 1.1.1.2). Catalysed by alcohol dehydrogenase (NADP+): 135478041.
* Acetaldehyde <=> Acetate. Acetaldehyde + NAD+ + H2O <=> Acetate + NADH + H+ (R00710, EC 1.2.1.3). Catalysed by aldehyde dehydrogenase (NAD+): 135474056, 135479610, 135480252; aldehyde dehydrogenase family 9 member A1: 135477483; aldehyde dehydrogenase family 7 member A1: 135472234.
* Ethanol <=> Acetaldehyde. Ethanol + NAD+ <=> Acetaldehyde + NADH + H+ (R00754, EC 1.1.1.1). Catalysed by S-(hydroxymethyl)glutathione dehydrogenase / alcohol dehydrogenase: 135462090; alcohol dehydrogenase, propanol-preferring: 135477752.
* (R)-S-Lactoylglutathione => (R)-Lactate. (R)-S-Lactoylglutathione + H2O <=> Glutathione + (R)-Lactate (R01736, EC 3.1.2.6). Catalysed by hydroxyacylglutathione hydrolase: 135477445.
* (R)-S-Lactoylglutathione <=> Methylglyoxal. (R)-S-Lactoylglutathione <=> Glutathione + Methylglyoxal (R02530, EC 4.4.1.5). Catalysed by lactoylglutathione lyase: 135481903.

## Other genes on the map
* 135471836: pyruvate dehydrogenase (NADP+) [K21682; EC 1.2.1.51]

## Modules complete in this genome
* Pyruvate oxidation, pyruvate => acetyl-CoA (M00307)
